AXL: predicted functional interactions
Reactome functional interaction network. Organism: Homo sapiens.

- AXL has a predicted functional interaction (classifier score) with ABL2 (0.93), CSF3R (0.90), DSG2 (0.89), EFNB1 (0.89), EPHA2 (0.95), ERBB3 (0.90), FLT4 (0.90), GAS6 (0.92), GRB2 (0.93), INSRR (0.90), ITGB1 (0.89), KIT (0.90), LPAR1 (0.90), MERTK (0.96), PTPN11 (0.90), RET (0.90), SLC1A1 (0.89), SLC3A2 (0.89), TYRO3 (0.96).